# Aminobenzoate degradation - Blastochloris viridis
KEGG pathway bvr00627
Organism: Blastochloris viridis (Prokaryotes > Bacteria > Alphaproteobacteria > Blastochloris)
Projected from a reference pathway through KEGG orthologs, so not all of it need apply to this organism.
Class: Metabolism > Xenobiotics biodegradation and metabolism

[Reactions]
- Benzoyl phosphate => Benzoate. Benzoyl phosphate + H2O <=> Benzoate + Orthophosphate (R01421, EC 3.6.1.7). Catalysed by acylphosphatase: BVIR_1416.
- Links Ferulate and Feruloyl-CoA. Ferulate + CoA + ATP <=> Feruloyl-CoA + Products of ATP breakdown (R05744, EC 6.2.1.34). Catalysed by trans-feruloyl-CoA synthase: BVIR_1681.
- Phenol => 4-Hydroxybenzoate. 4-Hydroxybenzoate <=> Phenol + CO2 (R01238, EC 4.1.1.61). Catalysed by flavin prenyltransferase: BVIR_2595.
- Crotonoyl-CoA => (S)-3-Hydroxybutanoyl-CoA. (S)-3-Hydroxybutanoyl-CoA <=> Crotonoyl-CoA + H2O (R03026, EC 4.2.1.17). Catalysed by enoyl-CoA hydratase: BVIR_3181.
- Benzamide => Benzoate. Benzamide + H2O <=> Benzoate + Ammonia (R05590, EC 3.5.1.4). Catalysed by amidase: BVIR_1900.
